Organism: Haloactinopolyspora alba. Proteins placed by automatic annotation (unreviewed entries).

Sub-pathway: L-alanine and anthranilate from L-kynurenine
Step 1 of 1: kynureninase (EC 3.7.1.3). Genes: kynU (CLV30_105131, A0A2P8E5C1)
  L-kynurenine + H2O = anthranilate + L-alanine + H(+) [RHEA:16813]
  3-hydroxy-L-kynurenine + H2O = 3-hydroxyanthranilate + L-alanine + H(+) [RHEA:25143]

Pathway: L-kynurenine degradation (amino-acid degradation) in Haloactinopolyspora alba.
